Gut microbiome atlas model msp_1389: Nitrotoluene degradation
Organism: unclassified Anaeroplasmataceae (metagenomic species pangenome msp_1389)
3 reactions.
The model file names no subsystems; reactions are grouped by the subsystem or pathway that their identifiers have in BiGG, VMH, KEGG or MetaCyc, so a group may be only a fragment of its pathway.

reaction | equation | compartment | EC | gene rule | PMID
rxn07804 | 2 NADPH + 2 H+ + Trinitrotoluene -> H2O + 2 NADP + 4-Hydroxylamino-2,6-dinitrotoluene | cytosol | 1.-.-.- | - | -
rxn07807 | 2 NADH + 2 H+ + Trinitrotoluene -> H2O + 2 NAD + 4-Hydroxylamino-2,6-dinitrotoluene | cytosol | 1.-.-.- | - | -
rxn07832 | 2 NADH + 2 H+ + Trinitrotoluene <-> H2O + 2 NAD + 2-Hydroxylamino-4,6-dinitrotoluene | cytosol | 1.-.-.- | - | -